Organism: Vibrio gazogenes DSM 21264 = NBRC 103151. Proteins placed by automatic annotation (unreviewed entries).

Sub-pathway: lipid IV(A) from (3R)-3-hydroxytetradecanoyl-[acyl-carrier-protein] and UDP-N-acetyl-alpha-D-glucosamine
Step 1 of 6: acyl-[acyl-carrier-protein]--UDP-N-acetylglucosamine O-acyltransferase (EC 2.3.1.129). Genes: lpxA (SAMN02745781_00995, A0A1M4X300)
  a (3R)-hydroxyacyl-[ACP] + UDP-N-acetyl-alpha-D-glucosamine = a UDP-3-O-[(3R)-3-hydroxyacyl]-N-acetyl-alpha-D-glucosamine + holo-[ACP] [RHEA:67812]
Step 2 of 6: UDP-3-O-acyl-N-acetylglucosamine deacetylase (EC 3.5.1.108). Genes: lpxC (SAMN02745781_00878, A0A1M4WS97)
  a UDP-3-O-[(3R)-3-hydroxyacyl]-N-acetyl-alpha-D-glucosamine + H2O = a UDP-3-O-[(3R)-3-hydroxyacyl]-alpha-D-glucosamine + acetate [RHEA:67816]
Step 4 of 6: UDP-2,3-diacylglucosamine diphosphatase (EC 3.6.1.54). Genes: lpxH (SAMN02745781_03009, A0A1M5DXF1)
  UDP-2-N,3-O-bis[(3R)-3-hydroxytetradecanoyl]-alpha-D-glucosamine + H2O = 2-N,3-O-bis[(3R)-3-hydroxytetradecanoyl]-alpha-D-glucosaminyl 1-phosphate + UMP + 2 H(+) [RHEA:25213]
Step 6 of 6: tetraacyldisaccharide 4'-kinase (EC 2.7.1.130). Genes: lpxK (SAMN02745781_02989, A0A1M5DVB7)
  a lipid A disaccharide + ATP = a lipid IVA + ADP + H(+) [RHEA:67840]

Pathway: lipid IV(A) biosynthesis (glycolipid biosynthesis) in Vibrio gazogenes DSM 21264 = NBRC 103151.
